# Lipid metabolism > fatty acid biosynthesis > mitochondrial fatty acid synthase (mtFAS) system > phosphopantetheinyl transferase (mtPPT)

Organism: Magnolia biondii
Source: MapMan bin assignment (PLAZA 5.0)

Genes assigned to this bin (1):
- MBI14_g17373_MAGBIO

Identifier: 5.1.5.2
Parent bin: Lipid metabolism > fatty acid biosynthesis > mitochondrial fatty acid synthase (mtFAS) system
